One subsystem of 1206720.4 (emmamglass/ProbioticsAndWomensHealth), a genome-scale metabolic model of Nocardia aobensis NBRC 100429: 6 reactions and 1 gene.
The model file names no subsystems; reactions are grouped by the subsystem or pathway that their identifiers have in BiGG, VMH, KEGG or MetaCyc, so a group may be only a fragment of its pathway.
The model names genes by KEGG entries, such as nno:NONO_c56740. These are probably homologs, not this organism's own genes.

- 2-(2'-Methylthio)ethylmalate <=> 3-(2'-Methylthio)ethylmalate in the cytosol. 2-(2'-methylthio)ethylmalate hydroxymutase (EC 5.4.4.-), encoded by nno:NONO_c56740.
- 2-(7'-Methylthio)heptylmalate <=> 3-(7'-Methylthio)heptylmalate in the cytosol. 2-(3'-methylthio)heptylmalate hydroxymutase (EC 5.4.4.-), encoded by nno:NONO_c56740.
- 2-(4'-Methylthio)butylmalate <=> 3-(4'-Methylthio)butylmalate in the cytosol. 2-(3'-methylthio)butylmalate hydroxymutase (EC 5.4.4.-), encoded by nno:NONO_c56740.
- 2-(5'-Methylthio)pentylmalate <=> 3-(5'-Methylthio)pentylmalate in the cytosol. 2-(3'-methylthio)pentylmalate hydroxymutase (EC 5.4.4.-), encoded by nno:NONO_c56740.
- 2-(6'-Methylthio)hexylmalate <=> 3-(6'-Methylthio)hexylmalate in the cytosol. 2-(3'-methylthio)hexylmalate hydroxymutase (EC 5.4.4.-), encoded by nno:NONO_c56740.
- 2-(3'-Methylthio)propylmalate <=> 3-(3'-Methylthio)propylmalate in the cytosol. 2-(3'-methylthio)propylmalate hydroxymutase (EC 5.4.4.-), encoded by nno:NONO_c56740.

Subsystem: Glucosinolate biosynthesis